EMBL GEMs Halocynthiibacter namhaensis RA2 3: Valine, leucine and isoleucine degradation
Organism: Halocynthiibacter namhaensis RA2 3
4 reactions and 3 genes.
The model file names no subsystems; reactions are grouped by the subsystem or pathway that their identifiers have in BiGG, VMH, KEGG or MetaCyc, so a group may be only a fragment of its pathway.

1. 3-hydroxyacyl-CoA dehydratase (3-hydroxyisobutyryl-CoA) (mitochondria) (ECOAH12), EC 4.2.1.17
   H2O + 2-Methylprop-2-enoyl-CoA -> (S)-3-Hydroxyisobutyryl-CoA  (cytosol)

2. 2 Methylprop 2 enoyl CoA  2 Methylbut 2 enoyl CoA (ECOAH9ir), EC 4.2.1.17
   H2O + Trans-2-Methylbut-2-enoyl-CoA <-> (S)-3-Hydroxy-2-methylbutyryl-CoA  (cytosol)
   Genes: WP_039017518.1 or WP_052245465.1

3. 3 hydroxyacyl CoA dehydrogenase  2 Methylacetoacetyl CoA (HACD9), EC 1.1.1.35
   NAD+ + (S)-3-Hydroxy-2-methylbutyryl-CoA <-> H+ + NADH + 2-Methyl-3-acetoacetyl-CoA  (cytosol)

4. 2-Methylacetyl-CoA thiolase (MACCOAT), EC 2.3.1.9
   CoA + 2-Methyl-3-acetoacetyl-CoA -> Acetyl-CoA + Propanoyl-CoA  (cytosol)
   Genes: WP_039019392.1

Genes: WP_039017518.1, WP_052245465.1, WP_039019392.1